MapMan bin: DNA damage response > nucleotide excision repair (NER) > multi-functional TFIIh complex > core module > subunit TFB1
Species: Calamus simplicifolius
Database: MapMan bin assignment (PLAZA 5.0)
Identifier: 14.6.3.2.4
Parent bin: DNA damage response > nucleotide excision repair (NER) > multi-functional TFIIh complex > core module

Genes assigned to this bin (1):
- CALSI_Maker00026154
